A KEGG organism pathway
Organism: Actinomyces gaoshouyii (Prokaryotes > Bacteria > Actinomycetota > Actinomyces)
Projected from a reference pathway through KEGG orthologs, so not all of it need apply to this organism.

Reactions
* Phosphatidate => CDP-diacylglycerol. CTP + Phosphatidate <=> Diphosphate + CDP-diacylglycerol (R01799, EC 2.7.7.41). Catalysed by phosphatidate cytidylyltransferase: B6G06_05880.
* 1,2-Diacyl-sn-glycerol => Phosphatidate. ATP + 1,2-Diacyl-sn-glycerol <=> ADP + Phosphatidate (R02240, EC 2.7.1.107). Catalysed by diacylglycerol kinase (ATP): B6G06_09395.
* sn-Glycero-3-phosphocholine => sn-Glycerol 3-phosphate + Choline. sn-Glycero-3-phosphocholine + H2O <=> Choline + sn-Glycerol 3-phosphate (R01030, EC 3.1.4.46). Catalysed by glycerophosphoryl diester phosphodiesterase: B6G06_02000.
* sn-Glycerol 3-phosphate <=> Glycerone phosphate. sn-Glycerol 3-phosphate + NAD+ <=> Glycerone phosphate + NADH + H+ (R00842, EC 1.1.1.94). Catalysed by glycerol-3-phosphate dehydrogenase (NAD(P)+): B6G06_03205.
* 1-Acyl-sn-glycerol 3-phosphate => Phosphatidate. Phosphatidate + CoA <=> 1-Acyl-sn-glycerol 3-phosphate + Acyl-CoA (R02241, EC 2.3.1.51). Catalysed by 1-acyl-sn-glycerol-3-phosphate acyltransferase: B6G06_03200, B6G06_05185.
* Glycerone phosphate => sn-Glycerol 1-phosphate. sn-Glycerol 1-phosphate + NAD+ <=> Glycerone phosphate + NADH + H+ (R05679, EC 1.1.1.261). Catalysed by glycerol-1-phosphate dehydrogenase [NAD(P)+]: B6G06_01715.
* Glycerone phosphate => sn-Glycerol 1-phosphate. sn-Glycerol 1-phosphate + NADP+ <=> Glycerone phosphate + NADPH + H+ (R05680, EC 1.1.1.261). Catalysed by glycerol-1-phosphate dehydrogenase [NAD(P)+]: B6G06_01715.
* sn-Glycerol 3-phosphate <=> Glycerone phosphate. sn-Glycerol 3-phosphate + NADP+ <=> Glycerone phosphate + NADPH + H+ (R00844, EC 1.1.1.94). Catalysed by glycerol-3-phosphate dehydrogenase (NAD(P)+): B6G06_03205.
* sn-Glycerol 3-phosphate <=> Glycerone phosphate. sn-Glycerol 3-phosphate + FAD <=> Glycerone phosphate + FADH2 (R00848, EC 1.1.5.3). Catalysed by glycerol-3-phosphate dehydrogenase: B6G06_01680.
* sn-Glycerol 3-phosphate => CDP-glycerol. CTP + sn-Glycerol 3-phosphate <=> Diphosphate + CDP-glycerol (R00856, EC 2.7.7.39). Catalysed by glycerol-3-phosphate cytidylyltransferase: B6G06_01080, B6G06_02645.
* sn-Glycero-3-phosphoethanolamine => Ethanolamine + sn-Glycerol 3-phosphate. sn-Glycero-3-phosphoethanolamine + H2O <=> Ethanolamine + sn-Glycerol 3-phosphate (R01470, EC 3.1.4.46). Catalysed by glycerophosphoryl diester phosphodiesterase: B6G06_02000.
* CDP-diacylglycerol => Phosphatidylglycerophosphate. CDP-diacylglycerol + sn-Glycerol 3-phosphate <=> CMP + Phosphatidylglycerophosphate (R01801, EC 2.7.8.5). Catalysed by CDP-diacylglycerol---glycerol-3-phosphate 3-phosphatidyltransferase: B6G06_03025.

Other genes on the map
* B6G06_08675: cardiolipin synthase

The pathway described above: Glycerophospholipid metabolism - Actinomyces gaoshouyii
KEGG pathway actp00564
Class: Metabolism > Lipid metabolism
